Organism: Spirodela polyrhiza
Source: MapMan bin assignment (MapMan store resource 545)

Genes assigned to this bin (5):
spipo5g0060600, spipo9g0022800, spipo9g0003100, spipo8g0044300, spipo3g0089700

MapMan bin: Carbohydrate metabolism > plastidial glycolysis > pyruvate kinase
Identifier: 3.12.8
Parent bin: Carbohydrate metabolism > plastidial glycolysis
